One subsystem of AGORA2 Klebsiella oxytoca ERR2221399, a genome-scale metabolic model of Klebsiella oxytoca ERR2221399, version 2.01: 7 reactions and 7 genes.
Reactions are grouped by the subsystem they have in other AGORA2 strains.

reaction | equation | compartment | EC | gene rule | PMID
N-acetylglutamate synthase | Acetyl-CoA + L-glutamate => N-acetyl-L-glutamate(2-) + CoA + H+ | cytoplasm | 2.3.1.1 | ERR2221399.contigs.RAST.CDS.4029 | -
Acetylornithine deacetylase, reversible | N(2)-acetyl-L-ornithine + H2O <=> Acetate + Ornithine | cytoplasm | 3.5.1.14, 3.5.1.16 | ERR2221399.contigs.RAST.CDS.4581 or ERR2221399.contigs.RAST.CDS.2750 | -
ornithine carbamoyltransferase | Carbamoyl phosphate + Ornithine <=> L-citrulline + H+ + phosphate | cytoplasm | 2.1.3.3 | ERR2221399.contigs.RAST.CDS.5453 | -
Ornithine Decarboxylase | H+ + Ornithine => CO2 + Putrescine | cytoplasm | 4.1.1.17 | ERR2221399.contigs.RAST.CDS.1322 | -
Spermidine Synthase | S-Adenosylmethioninamine + Putrescine => 5-Methylthioadenosine + H+ + Spermidine | cytoplasm | 2.5.1.16 | ERR2221399.contigs.RAST.CDS.1172 | -
N-acetyl-g-glutamyl-phosphate reductase | 2-acetamido-5-oxopentanoate + NADP+ + phosphate <=> N-acetyl-L-gamma-glutamyl phosphate(3-) + H+ + NADPH | cytoplasm | 1.2.1.38 | ERR2221399.contigs.RAST.CDS.2751 | -
L-Glutamate 5-Semialdehyde Dehydratase (Spontaneous) | L-Glutamate 5-semialdehyde => 1-Pyrroline-5-carboxylate + H2O + H+ | cytoplasm | - | - | -

Genes: ERR2221399.contigs.RAST.CDS.4029, ERR2221399.contigs.RAST.CDS.4581, ERR2221399.contigs.RAST.CDS.2750, ERR2221399.contigs.RAST.CDS.2751, ERR2221399.contigs.RAST.CDS.5453, ERR2221399.contigs.RAST.CDS.1322, ERR2221399.contigs.RAST.CDS.1172

Subsystem: Urea cycle